Sulfur metabolism in Paenibacillus lactis 154
Subsystem of AGORA2 Paenibacillus lactis 154, a genome-scale metabolic model of Paenibacillus lactis 154, version 2.01. It holds 7 reactions and 17 genes.
Reactions are grouped by the subsystem they have in other AGORA2 strains.

reaction | equation | compartment | EC | gene rule | PMID
APSRmq: Adenosine phosphosulfate reductase (Menaquinol) | Menaquinol 8 + Phosphoadenosine phosphosulfate => 2 H+ + Menaquinone 8 + adenosine 3,5-bismonophosphate(4-) + Sulfite | cytoplasm | 1.8.4.8 | 743719.3.5484_12.peg | -
SULRi: sulfite reductase (NADPH2) | 5 H+ + 3 NADPH + Sulfite => 3 H2O + Hydrogen sulfide + 3 NADP+ | cytoplasm | 1.8.1.2 | 743719.3.3001_14.peg or 743719.3.3002_15.peg | -
TSULST: Thiosulfate thiol sulfurtransferase | 2 Reduced glutathione + thiosulfate(2-) <=> Oxidized glutathione + Hydrogen sulfide + Sulfite | cytoplasm | - | g.27495.CDS.2465 or g.27495.CDS.2197 or g.27495.CDS.2508 | -
SADT2: Sulfate adenyltransferase | ATP + GTP + H2O + sulfate => 5-adenylyl sulfate(2-) + GDP + phosphate + Diphosphate | cytoplasm | 2.7.7.4 | 743719.3.peg.5483 | -
TFMO2: FMN-dependent monooxygenase taurine | Reduced FMN + O2 + Taurine => Aminoacetaldehyde + FMN + H2O + H+ + Sulfite | cytoplasm | - | g.27495.CDS.4863 | -
PAAMOR: AMP,sulfite:thioredoxin-disulfide oxidoreductase(adenosine-5-phosphosulfate-forming) | H2O + Phosphoadenosine phosphosulfate + Reduced thioredoxin => AMP + 2 H+ + phosphate + Sulfite + Oxidized thioredoxin | cytoplasm | 1.8.4.10 | g.27495.CDS.5508 and g.27495.CDS.5508 | -
TRDRr: Thioredoxin reductase (EC 1.8.1.9) | H+ + NADPH + Oxidized thioredoxin <=> NADP+ + Reduced thioredoxin | cytoplasm | 1.8.1.9 | g.27495.CDS.4265 or g.27495.CDS.5207 or g.27495.CDS.1212 or g.27495.CDS.1769 or g.27495.CDS.3745 or g.27495.CDS.1347 or g.27495.CDS.4484 or g.27495.CDS.6190 | -

Genes: 743719.3.5484_12.peg, g.27495.CDS.5508, 743719.3.peg.5483, 743719.3.3001_14.peg, 743719.3.3002_15.peg, g.27495.CDS.4863, g.27495.CDS.4265, g.27495.CDS.5207, g.27495.CDS.1212, g.27495.CDS.1769, g.27495.CDS.3745, g.27495.CDS.1347, g.27495.CDS.4484, g.27495.CDS.6190, g.27495.CDS.2465, g.27495.CDS.2197, g.27495.CDS.2508